Pathway: Steroid degradation - Aeromonas jandaei
KEGG pathway ajd00984
Organism: Aeromonas jandaei (Prokaryotes > Bacteria > other Gammaproteobacteria > Aeromonas)
Derived from the reference map by orthology, which does not show that the pathway is active here.
Only part of this genome's gene assignments is listed here.
Class: Metabolism > Xenobiotics biodegradation and metabolism

Reactions
  3-[(3aS,4S,5R,7aS)-5-Hydroxy-7a-methyl-1-oxooctahydro-1H-inden-4-yl]-3-oxopropanoyl-CoA => Acetyl-CoA + (3aS,4S,5R,7aS)-5-Hydroxy-7a-methyl-1-oxooctahydro-1H-indene-4-carboxyl-CoA. 3-[(3aS,4S,5R,7aS)-5-Hydroxy-7a-methyl-1-oxooctahydro-1H-inden-4-yl]-3-oxopropanoyl-CoA + CoA <=> (3aS,4S,5R,7aS)-5-Hydroxy-7a-methyl-1-oxooctahydro-1H-indene-4-carboxyl-CoA + Acetyl-CoA (R13479, EC 2.3.1.16). Catalysed by acetyl-CoA acyltransferase: fadA (I6H43_10200), fadI (I6H43_20905).
  9-Carboxy-6-methyl-3,7-dioxononanoyl-CoA => Acetyl-CoA + 7-Carboxy-4-methyl-5-oxoheptanoyl-CoA. 9-Carboxy-6-methyl-3,7-dioxononanoyl-CoA + CoA <=> 7-Carboxy-4-methyl-5-oxoheptanoyl-CoA + Acetyl-CoA (R13483, EC 2.3.1.16). Catalysed by acetyl-CoA acyltransferase: fadA, fadI.
  3,24-Dioxocholest-4-en-26-oyl-CoA => Propanoyl-CoA + 3-Oxochol-4-en-24-oyl-CoA. 3,24-Dioxocholest-4-en-26-oyl-CoA + CoA <=> 3-Oxochol-4-en-24-oyl-CoA + Propanoyl-CoA (R13467, EC 2.3.1.16). Catalysed by acetyl-CoA acyltransferase: fadA, fadI.
  3,22-Dioxochol-4-en-24-oyl-CoA => Acetyl-CoA + 3-Oxopregnene-20-carboxyl-CoA. 3,22-Dioxochol-4-en-24-oyl-CoA + CoA <=> 3-Oxopregnene-20-carboxyl-CoA + Acetyl-CoA (R13471, EC 2.3.1.16). Catalysed by acetyl-CoA acyltransferase: fadA, fadI.
